Nitrogen metabolism - Corynebacterium lizhenjunii
KEGG pathway cliz00910
Organism: Corynebacterium lizhenjunii (Prokaryotes > Bacteria > Actinomycetota > Corynebacterium)
Projected from a reference pathway through KEGG orthologs, so not all of it need apply to this organism.
Class: Metabolism > Energy metabolism

## Denitrification, nitrate => nitrogen (module M00529, partly present)
1. Nitrate <=> Nitrite. Nitrite + Acceptor + H2O <=> Nitrate + Reduced acceptor (R00798, EC 1.7.99.-). Catalysed by nitrate reductase / nitrite oxidoreductase, alpha subunit: G7Y31_04645; nitrate reductase / nitrite oxidoreductase, beta subunit: narH (G7Y31_04640); nitrate reductase gamma subunit: narI (G7Y31_04630).
2. Nitrite => Nitric oxide. Nitric oxide + H2O + Ferricytochrome c <=> Nitrite + Ferrocytochrome c + H+ (R00783, EC 1.7.2.1). Catalysed by nitrite reductase (NO-forming): G7Y31_04625. Alternatively: Nitric oxide + H2O + Oxidized azurin <=> Nitrite + Reduced azurin + H+ (R00785, EC 1.7.2.1). Catalysed by nitrite reductase (NO-forming): G7Y31_04625.
3. Nitric oxide => Nitrous oxide. Reaction R00294. No gene is listed for this step.
4. Nitrous oxide => Nitrogen. Reaction R02804. No gene is listed for this step.

## Further reactions
Nitrate => Nitrite. Nitrate + Hydroquinone <=> Nitrite + Quinone + H2O (R09497, EC 1.7.5.1). Catalysed by nitrate reductase / nitrite oxidoreductase, alpha subunit: G7Y31_04645; nitrate reductase / nitrite oxidoreductase, beta subunit: narH; nitrate reductase gamma subunit: narI.
Ammonia => L-Glutamine. ATP + L-Glutamate + Ammonia <=> ADP + Orthophosphate + L-Glutamine (R00253, EC 6.3.1.2). Catalysed by glutamine synthetase: glnA (G7Y31_08260), G7Y31_08300, G7Y31_09585.
L-Glutamate <=> Ammonia. L-Glutamate + NADP+ + H2O <=> 2-Oxoglutarate + Ammonia + NADPH + H+ (R00248, EC 1.4.1.4). Catalysed by glutamate dehydrogenase (NADP+): gdhA (G7Y31_07710).
CO2 => HCO3-. HCO3- + H+ <=> CO2 + H2O (R10092, EC 4.2.1.1). Catalysed by carbonic anhydrase: G7Y31_01755.

## Other genes on the map
G7Y31_04650: NarK/NasA family nitrate transporter [K02575]
